A KEGG organism pathway
Organism: Clostridium felsineum DSM 794 (Prokaryotes > Bacteria > Clostridia > Clostridium)
Genes are placed on KEGG's reference pathway by orthology. The organism may not use every step.

[Reactions]
Acetoacetyl-CoA => Acetyl-CoA. 2 Acetyl-CoA <=> CoA + Acetoacetyl-CoA (R00238, EC 2.3.1.9). Catalysed by acetyl-CoA C-acetyltransferase: thlA (CLFE_010380).

The pathway described above: Tryptophan metabolism - Clostridium felsineum DSM 794
KEGG pathway cfb00380
Class: Metabolism > Amino acid metabolism
